Amino sugar and nucleotide sugar metabolism - Chondromyces crocatus
KEGG pathway ccro00520
Organism: Chondromyces crocatus (Prokaryotes > Bacteria > Myxococcota > Chondromyces)
The steps and any description are KEGG's general ones. This genome's genes are matched to them by orthology.
Class: Metabolism > Glycan biosynthesis and metabolism

UDP-MurNAc biosynthesis, Fru-6P => UDP-MurNAc (module M00995, complete in this genome):
1. D-Fructose 6-phosphate => D-Glucosamine 6-phosphate. L-Glutamine + D-Fructose 6-phosphate <=> L-Glutamate + D-Glucosamine 6-phosphate (R00768, EC 2.6.1.16). Catalysed by glutamine---fructose-6-phosphate transaminase (isomerizing): glmS (CMC5_012180).
2. D-Glucosamine 6-phosphate <=> alpha-D-Glucosamine 1-phosphate. alpha-D-Glucosamine 1-phosphate <=> D-Glucosamine 6-phosphate (R02060, EC 5.4.2.10). Catalysed by phosphoglucosamine mutase: glmM (CMC5_029160).
3. alpha-D-Glucosamine 1-phosphate => N-Acetyl-alpha-D-glucosamine 1-phosphate. Acetyl-CoA + alpha-D-Glucosamine 1-phosphate <=> CoA + N-Acetyl-alpha-D-glucosamine 1-phosphate (R05332, EC 2.3.1.157). Catalysed by bifunctional UDP-N-acetylglucosamine pyrophosphorylase / glucosamine-1-phosphate N-acetyltransferase: glmU (CMC5_034050).
4. N-Acetyl-alpha-D-glucosamine 1-phosphate => UDP-N-acetyl-alpha-D-glucosamine. UTP + N-Acetyl-alpha-D-glucosamine 1-phosphate <=> Diphosphate + UDP-N-acetyl-alpha-D-glucosamine (R00416, EC 2.7.7.23). Catalysed by bifunctional UDP-N-acetylglucosamine pyrophosphorylase / glucosamine-1-phosphate N-acetyltransferase: glmU.
5. UDP-N-acetyl-alpha-D-glucosamine => UDP-N-acetyl-3-(1-carboxyvinyl)-D-glucosamine. Phosphoenolpyruvate + UDP-N-acetyl-alpha-D-glucosamine <=> UDP-N-acetyl-3-(1-carboxyvinyl)-D-glucosamine + Orthophosphate (R00660, EC 2.5.1.7). Catalysed by UDP-N-acetylglucosamine 1-carboxyvinyltransferase: murA (CMC5_011730).
6. UDP-N-acetyl-3-(1-carboxyvinyl)-D-glucosamine => UDP-N-acetylmuramate. UDP-N-acetylmuramate + NAD+ <=> UDP-N-acetyl-3-(1-carboxyvinyl)-D-glucosamine + NADH + H+ (R03191, EC 1.3.1.98). Catalysed by UDP-N-acetylmuramate dehydrogenase: murB (CMC5_004920). Alternatively: UDP-N-acetylmuramate + NADP+ <=> UDP-N-acetyl-3-(1-carboxyvinyl)-D-glucosamine + NADPH + H+ (R03192, EC 1.3.1.98). Catalysed by UDP-N-acetylmuramate dehydrogenase: murB.

UDP-Glc biosynthesis, Glc => UDP-Glc (module M00549, complete in this genome):
1. alpha-D-Glucose => alpha-D-Glucose 6-phosphate. ATP + alpha-D-Glucose <=> ADP + alpha-D-Glucose 6-phosphate (R01786, EC 2.7.1.2). Catalysed by glucokinase: CMC5_043990. Alternatively: Polyphosphate + alpha-D-Glucose <=> Polyphosphate + alpha-D-Glucose 6-phosphate (R02189, EC 2.7.1.63). Catalysed by polyphosphate glucokinase: CMC5_011670.
2. alpha-D-Glucose 6-phosphate <=> D-Glucose 1-phosphate. D-Glucose 1-phosphate <=> alpha-D-Glucose 6-phosphate (R00959, EC 5.4.2.2). Catalysed by phosphoglucomutase: pgm (CMC5_063140); phosphomannomutase / phosphoglucomutase: cpsG (CMC5_008980).
3. D-Glucose 1-phosphate <=> UDP-glucose. UTP + D-Glucose 1-phosphate <=> Diphosphate + UDP-glucose (R00289, EC 2.7.7.9). Catalysed by UTP--glucose-1-phosphate uridylyltransferase: CMC5_006010.

GDP-Man biosynthesis, Fru-6P => GDP-Man (module M01000, complete in this genome):
1. D-Fructose 6-phosphate <=> D-Mannose 6-phosphate. D-Mannose 6-phosphate <=> D-Fructose 6-phosphate (R00772, EC 5.3.1.8). Catalysed by mannose-6-phosphate isomerase: CMC5_040950.
2. D-Mannose 6-phosphate <=> D-Mannose 1-phosphate (R01818, EC 5.4.2.8). Catalysed by phosphomannomutase: pgm (CMC5_030760); phosphomannomutase / phosphoglucomutase: cpsG.
3. D-Mannose 1-phosphate <=> GDP-mannose. GTP + D-Mannose 1-phosphate <=> Diphosphate + GDP-mannose (R00885, EC 2.7.7.13). Catalysed by mannose-1-phosphate guanylyltransferase: CMC5_049650; mannose-1-phosphate guanylyltransferase: CMC5_011570.

UDP-MurNAc biosynthesis, anhMurNAc => UDP-MurNAc (module M00996, partly present):
1. 1,6-Anhydro-N-acetyl-beta-muramate => N-Acetylmuramic acid 6-phosphate. Reaction R12755. No gene is listed for this step.
2. N-Acetylmuramic acid 6-phosphate => N-Acetylmuramate. N-Acetylmuramic acid 6-phosphate + H2O <=> N-Acetylmuramate + Orthophosphate (R11785, EC 3.1.3.105). Catalysed by N-acetyl-D-muramate 6-phosphate phosphatase: gph (CMC5_010310).
3. N-Acetylmuramate => N-Acetylmuramic acid alpha-1-phosphate. Reaction R11024. No gene is listed for this step.
4. N-Acetylmuramic acid alpha-1-phosphate => UDP-N-acetylmuramate. N-Acetylmuramic acid alpha-1-phosphate + UTP <=> UDP-N-acetylmuramate + Diphosphate (R11025, EC 2.7.7.99). Catalysed by N-acetyl-alpha-D-muramate 1-phosphate uridylyltransferase: CMC5_049800.

Further reactions:
  UDP-glucose => UDP-glucuronate. UDP-glucose + H2O + 2 NAD+ <=> UDP-glucuronate + 2 NADH + 2 H+ (R00286, EC 1.1.1.22). Catalysed by UDPglucose 6-dehydrogenase: ugd (CMC5_037300).
  UDP-glucose <=> UDP-alpha-D-galactose (R00291, EC 5.1.3.2). Catalysed by UDP-glucose 4-epimerase: galE (CMC5_042410), CMC5_047410, galE (CMC5_049960), CMC5_051960, CMC5_052220, CMC5_053140, CMC5_068840.
  UDP-N-acetyl-alpha-D-glucosamine <=> UDP-N-acetyl-D-galactosamine (R00418, EC 5.1.3.7). Catalysed by UDP-N-acetylglucosamine/UDP-N-acetyl-alpha-D-glucosaminouronate 4-epimerase: galE.
  UDP-N-acetyl-alpha-D-glucosamine <=> UDP-N-acetyl-D-mannosamine (R00420, EC 5.1.3.14). Catalysed by UDP-N-acetylglucosamine 2-epimerase (non-hydrolysing): wecB (CMC5_058840).
  Chitin => N-Acetyl-D-glucosamine. Chitin + H2O <=> N-Acetyl-D-glucosamine + Chitin (R01206, EC 3.2.1.14). Catalysed by chitinase: CMC5_022660, CMC5_037850, CMC5_067020; basic endochitinase B: CMC5_079670.
  Chitin => Chitobiose. Chitin + H2O <=> Chitobiose + Chitin (R02334, EC 3.2.1.14). Catalysed by chitinase: CMC5_022660, CMC5_037850, CMC5_067020; basic endochitinase B: CMC5_079670.
  Chitobiose => N-Acetyl-D-glucosamine. Chitobiose + H2O <=> 2 N-Acetyl-D-glucosamine (R00022, EC 3.2.1.52). Catalysed by beta-N-acetylhexosaminidase: CMC5_052320.
  alpha-D-Glucose 6-phosphate <=> beta-D-Fructose 6-phosphate (R02740, EC 5.3.1.9). Catalysed by glucose-6-phosphate isomerase: pgi (CMC5_033120).
  alpha-D-Glucose 6-phosphate <=> D-Fructose 6-phosphate (R13199, EC 5.3.1.9). Catalysed by glucose-6-phosphate isomerase: pgi.
  D-Glucose 1-phosphate <=> ADP-glucose. ATP + D-Glucose 1-phosphate <=> Diphosphate + ADP-glucose (R00948, EC 2.7.7.27). Catalysed by glucose-1-phosphate adenylyltransferase: glgC (CMC5_080710).
  D-Glucose 1-phosphate <=> CDP-glucose. CTP + D-Glucose 1-phosphate <=> Diphosphate + CDP-glucose (R00956, EC 2.7.7.33). Catalysed by glucose-1-phosphate cytidylyltransferase: rfbF (CMC5_012590).
  D-Glucose 1-phosphate => dTDP-glucose. dTTP + D-Glucose 1-phosphate <=> Diphosphate + dTDP-glucose (R02328, EC 2.7.7.24). Catalysed by glucose-1-phosphate thymidylyltransferase: rfbA (CMC5_012510).
  D-Fructose => D-Fructose 6-phosphate. ATP + D-Fructose <=> ADP + D-Fructose 6-phosphate (R00760, EC 2.7.1.4). Catalysed by fructokinase: CMC5_019530.

Compounds on the reference map, across all species:
UDP-glucose; D-Glucose; UDP-N-acetyl-alpha-D-glucosamine; UDP-alpha-D-galactose; D-Fructose 6-phosphate; D-Fructose; GDP-mannose; D-Glucose 1-phosphate; N-Acetyl-D-glucosamine; D-Mannose; UDP-glucuronate; D-Xylose; UDP-D-xylose; D-Glucuronate; UDP-N-acetyl-D-galactosamine; D-Arabinose; L-Arabinose; alpha-D-Glucose; D-Mannose 6-phosphate; GDP-L-fucose; D-Glucosamine; D-Galacturonate; D-Glucosamine 6-phosphate; N-Acetyl-D-glucosamine 6-phosphate; GDP-glucose; alpha-D-Galactose 1-phosphate; Chitin; ADP-glucose; CDP-glucose; UDP-D-galacturonate; D-Mannose 1-phosphate; N-Acetyl-D-mannosamine; alpha-D-Glucose 6-phosphate; Pectin; Chitosan; dTDP-glucose; UDP-L-arabinose; GDP-D-mannuronate; alpha-D-Galactose; L-Fucose; UDP-N-acetylmuramate; N-Acetyl-D-galactosamine; UDP-N-acetyl-D-mannosamine; UDP-apiose; Chitobiose; D-Galactosamine; GDP-L-galactose; 1,4-beta-D-Xylan; Arabinan; N-Acetylmuramate; L-Fucose 1-phosphate; UDP-alpha-D-galactofuranose; alpha-D-Xylose 1-phosphate; beta-L-Arabinose 1-phosphate; 1-Phospho-alpha-D-galacturonate; N-Acetyl-D-mannosamine 6-phosphate; N-Acetyl-alpha-D-glucosamine 1-phosphate; UDP-N-acetyl-3-(1-carboxyvinyl)-D-glucosamine; D-Glucuronate 1-phosphate; D-Glucosaminide; alpha-D-Glucosamine 1-phosphate; N-Acetyl-D-galactosamine 6-phosphate; D-Galactosamine 6-phosphate; UDP-6-sulfoquinovose; GDP-L-gulose; alpha-D-Arabinopyranose 1-phosphate; N-Acetylmuramic acid 6-phosphate; GDP-D-arabinopyranose; N-Acetyl-alpha-D-galactosamine 1-phosphate; UDP-L-arabinofuranose; 1,6-Anhydro-N-acetyl-beta-muramate; N-Acetylmuramic acid alpha-1-phosphate; alpha-D-Galactosamine 1-phosphate

Modules complete in this genome:
  UDP-Glc biosynthesis, Glc => UDP-Glc (M00549)
  UDP-GlcNAc biosynthesis, prokaryotes, Fru-6P => UDP-GlcNAc (M00909)
  UDP-MurNAc biosynthesis, Fru-6P => UDP-MurNAc (M00995)
  GDP-Man biosynthesis, Fru-6P => GDP-Man (M01000)

Related pathways:
  Glycolysis / Gluconeogenesis; Pentose and glucuronate interconversions; Fructose and mannose metabolism; Galactose metabolism; Ascorbate and aldarate metabolism; Starch and sucrose metabolism; Streptomycin biosynthesis; Polyketide sugar unit biosynthesis; Acarbose and validamycin biosynthesis; Biosynthesis of various nucleotide sugars; Peptidoglycan biosynthesis
